MapMan bin: Lipid metabolism > lipid transport > phospholipid transverse translocation > ALA-ALIS flippase complex > ALIS regulatory component
Species: Galdieria sulphuraria
Database: MapMan bin assignment (Mercator4 X4, Ensembl Plants 39)
Identifier: 5.8.5.1.2
Parent bin: Lipid metabolism > lipid transport > phospholipid transverse translocation > ALA-ALIS flippase complex

Genes assigned to this bin (1):
- Gasu_14370 (uncharacterized protein)
